Phenylalanine, tyrosine and tryptophan biosynthesis - Pseudomonas fluorescens SBW25
KEGG pathway pfs00400
Organism: Pseudomonas fluorescens SBW25 (Prokaryotes > Bacteria > other Gammaproteobacteria > Pseudomonas)
Derived from the reference map by orthology, which does not show that the pathway is active here.
Class: Metabolism > Amino acid metabolism

[Shikimate pathway, phosphoenolpyruvate + erythrose-4P => chorismate (module M00022, complete in this genome)]
(1) Phosphoenolpyruvate + D-Erythrose 4-phosphate => 2-Dehydro-3-deoxy-D-arabino-heptonate 7-phosphate. Phosphoenolpyruvate + D-Erythrose 4-phosphate + H2O <=> 2-Dehydro-3-deoxy-D-arabino-heptonate 7-phosphate + Orthophosphate (R01826, EC 2.5.1.54). Catalysed by 3-deoxy-7-phosphoheptulonate synthase: aroG (PFLU_1704), aroH (PFLU_1723), aroF (PFLU_2184).
(2) 2-Dehydro-3-deoxy-D-arabino-heptonate 7-phosphate => 3-Dehydroquinate. 2-Dehydro-3-deoxy-D-arabino-heptonate 7-phosphate <=> 3-Dehydroquinate + Orthophosphate (R03083, EC 4.2.3.4). Catalysed by 3-dehydroquinate synthase: aroB (PFLU_0412).
(3) 3-Dehydroquinate <=> 3-Dehydroshikimate. 3-Dehydroquinate <=> 3-Dehydroshikimate + H2O (R03084, EC 4.2.1.10). Catalysed by 3-dehydroquinate dehydratase II: yqhS (PFLU_0619), PFLU_4274, aroQ (PFLU_5364).
(4) 3-Dehydroshikimate <=> Shikimate. Shikimate + NADP+ <=> 3-Dehydroshikimate + NADPH + H+ (R02413, EC 1.1.1.25). Catalysed by shikimate dehydrogenase: aroE (PFLU_0024), PFLU_2134.
(5) Shikimate => Shikimate 3-phosphate. ATP + Shikimate <=> ADP + Shikimate 3-phosphate (R02412, EC 2.7.1.71). Catalysed by shikimate kinase: aroK (PFLU_0411).
(6) Shikimate 3-phosphate <=> 5-O-(1-Carboxyvinyl)-3-phosphoshikimate. Phosphoenolpyruvate + Shikimate 3-phosphate <=> Orthophosphate + 5-O-(1-Carboxyvinyl)-3-phosphoshikimate (R03460, EC 2.5.1.19). Catalysed by 3-phosphoshikimate 1-carboxyvinyltransferase: PFLU_2774; cyclohexadieny/prephenate dehydrogenase / 3-phosphoshikimate 1-carboxyvinyltransferase: PFLU_1647.
(7) 5-O-(1-Carboxyvinyl)-3-phosphoshikimate => Chorismate. 5-O-(1-Carboxyvinyl)-3-phosphoshikimate <=> Chorismate + Orthophosphate (R01714, EC 4.2.3.5). Catalysed by chorismate synthase: PFLU_4338.

[Tryptophan biosynthesis, chorismate => tryptophan (module M00023, complete in this genome)]
(1) Chorismate => Anthranilate. Chorismate + Ammonia <=> Anthranilate + Pyruvate + H2O (R00985, EC 4.1.3.27). Catalysed by anthranilate synthase component I: PFLU_1384, trpE (PFLU_5561); anthranilate synthase component II: trpG (PFLU_1385), trpG (PFLU_5560). Alternatively: Chorismate + L-Glutamine <=> Anthranilate + Pyruvate + L-Glutamate (R00986, EC 4.1.3.27). Catalysed by anthranilate synthase component I: PFLU_1384, trpE; anthranilate synthase component II: trpG.
(2) Anthranilate <=> N-(5-Phospho-D-ribosyl)anthranilate. N-(5-Phospho-D-ribosyl)anthranilate + Diphosphate <=> Anthranilate + 5-Phospho-alpha-D-ribose 1-diphosphate (R01073, EC 2.4.2.18). Catalysed by anthranilate phosphoribosyltransferase: trpD (PFLU_5559).
(3) N-(5-Phospho-D-ribosyl)anthranilate <=> 1-(2-Carboxyphenylamino)-1-deoxy-D-ribulose 5-phosphate (R03509, EC 5.3.1.24). Catalysed by phosphoribosylanthranilate isomerase: PFLU_4188.
(4) 1-(2-Carboxyphenylamino)-1-deoxy-D-ribulose 5-phosphate <=> Indoleglycerol phosphate. 1-(2-Carboxyphenylamino)-1-deoxy-D-ribulose 5-phosphate <=> Indoleglycerol phosphate + CO2 + H2O (R03508, EC 4.1.1.48). Catalysed by indole-3-glycerol phosphate synthase: trpC (PFLU_5558).
(5) Indoleglycerol phosphate <=> L-Tryptophan. L-Serine + Indoleglycerol phosphate <=> L-Tryptophan + D-Glyceraldehyde 3-phosphate + H2O (R02722, EC 4.2.1.20). Catalysed by tryptophan synthase alpha chain: trpA (PFLU_0035); tryptophan synthase beta chain: trpB (PFLU_0036).

[Phenylalanine biosynthesis, chorismate => phenylpyruvate => phenylalanine (module M00024, complete in this genome)]
(1) Chorismate <=> Prephenate (R01715, EC 5.4.99.5). Catalysed by chorismate mutase: PFLU_0346; chorismate mutase / prephenate dehydratase: pheA (PFLU_1645).
(2) Prephenate => Phenylpyruvate. Prephenate <=> Phenylpyruvate + H2O + CO2 (R01373, EC 4.2.1.51, 4.2.1.91). Catalysed by cyclohexadienyl dehydratase: pheC (PFLU_1513); chorismate mutase / prephenate dehydratase: pheA.
(3) Phenylpyruvate <=> L-Phenylalanine. L-Phenylalanine + 2-Oxoglutarate <=> Phenylpyruvate + L-Glutamate (R00694, EC 2.6.1.1, 2.6.1.57, 2.6.1.9). Catalysed by aspartate aminotransferase: PFLU_2233, PFLU_3176, PFLU_4027, PFLU_4293; aspartate aminotransferase: PFLU_4460; histidinol-phosphate aminotransferase: PFLU_0897, hisC (PFLU_1646), PFLU_5135; aromatic-amino-acid transaminase: PFLU_4209.

[Tyrosine biosynthesis, chorismate => arogenate => tyrosine (module M00040, complete in this genome)]
(1) Chorismate <=> Prephenate. Reaction R01715 (PFLU_0346, pheA), as in step 1 of module M00024.
(2) Prephenate => L-Arogenate. Oxaloacetate + L-Arogenate <=> L-Aspartate + Prephenate (R01731, EC 2.6.1.57). Catalysed by aromatic-amino-acid transaminase: PFLU_4209.
(3) L-Arogenate => L-Tyrosine. L-Arogenate + NAD+ <=> L-Tyrosine + CO2 + NADH + H+ (R00732, EC 1.3.1.43). Catalysed by cyclohexadieny/prephenate dehydrogenase / 3-phosphoshikimate 1-carboxyvinyltransferase: PFLU_1647.

[Tyrosine biosynthesis, chorismate => HPP => tyrosine (module M00025, partly present)]
(1) Chorismate <=> Prephenate. Reaction R01715 (PFLU_0346, pheA), as in step 1 of module M00024.
(2) Prephenate <=> 3-(4-Hydroxyphenyl)pyruvate. Prephenate + NAD+ <=> 3-(4-Hydroxyphenyl)pyruvate + CO2 + NADH + H+ (R01728, EC 1.3.1.12). Catalysed by cyclohexadieny/prephenate dehydrogenase / 3-phosphoshikimate 1-carboxyvinyltransferase: PFLU_1647.
(3) 3-(4-Hydroxyphenyl)pyruvate <=> L-Tyrosine. L-Tyrosine + 2-Oxoglutarate <=> 3-(4-Hydroxyphenyl)pyruvate + L-Glutamate (R00734, EC 2.6.1.1, 2.6.1.57, 2.6.1.9). Catalysed by aspartate aminotransferase: PFLU_2233, PFLU_3176, PFLU_4027, PFLU_4293; aspartate aminotransferase: PFLU_4460; histidinol-phosphate aminotransferase: PFLU_0897, hisC, PFLU_5135; aromatic-amino-acid transaminase: PFLU_4209.

[Further reactions]
- L-Arogenate => L-Phenylalanine. L-Arogenate <=> L-Phenylalanine + H2O + CO2 (R00691, EC 4.2.1.51, 4.2.1.91). Catalysed by cyclohexadienyl dehydratase: pheC; chorismate mutase / prephenate dehydratase: pheA.
- 3-Dehydroshikimate => 3,4-Dihydroxybenzoate. 3-Dehydroshikimate <=> 3,4-Dihydroxybenzoate + H2O (R01627, EC 4.2.1.118). Catalysed by 3-dehydroshikimate dehydratase: PFLU_5367.
- Shikimate <=> 3-Dehydroshikimate. Shikimate + PQQ <=> 3-Dehydroshikimate + PQQH2 (R02415, EC 1.1.5.8). Catalysed by quinate dehydrogenase (quinone): PFLU_2304.
- Shikimate <=> 3-Dehydroshikimate. Shikimate + NAD+ <=> 3-Dehydroshikimate + NADH + H+ (R06847, EC 1.1.1.24). Catalysed by quinate/shikimate dehydrogenase (NAD+): aroE (PFLU_5365).
- Indoleglycerol phosphate <=> Indole. Indoleglycerol phosphate <=> Indole + D-Glyceraldehyde 3-phosphate (R02340, EC 4.2.1.20). Catalysed by tryptophan synthase alpha chain: trpA; tryptophan synthase beta chain: trpB.
- Indole => L-Tryptophan. L-Serine + Indole <=> L-Tryptophan + H2O (R00674, EC 4.2.1.20). Catalysed by tryptophan synthase alpha chain: trpA; tryptophan synthase beta chain: trpB.
- L-Phenylalanine => L-Tyrosine. Tetrahydrobiopterin + L-Phenylalanine + Oxygen <=> Dihydrobiopterin + L-Tyrosine + H2O (R01795, EC 1.14.16.1). Catalysed by phenylalanine-4-hydroxylase: PFLU_4458.
- Quinate <=> 3-Dehydroquinate. Quinate + NAD+ <=> 3-Dehydroquinate + NADH + H+ (R01872, EC 1.1.1.24). Catalysed by quinate/shikimate dehydrogenase (NAD+): aroE.
- Quinate <=> 3-Dehydroquinate. Quinate + PQQ <=> PQQH2 + 3-Dehydroquinate (R01873, EC 1.1.5.8). Catalysed by quinate dehydrogenase (quinone): PFLU_2304.

[Modules complete in this genome]
- Shikimate pathway, phosphoenolpyruvate + erythrose-4P => chorismate (M00022)
- Tryptophan biosynthesis, chorismate => tryptophan (M00023)
- Phenylalanine biosynthesis, chorismate => phenylpyruvate => phenylalanine (M00024)
- Tyrosine biosynthesis, chorismate => arogenate => tyrosine (M00040)
